One subsystem of 1769779.3 (emmamglass/ProbioticsAndWomensHealth), a genome-scale metabolic model of Microbulbifer aggregans: 7 reactions and 11 genes.
The model file names no subsystems; reactions are grouped by the subsystem or pathway that their identifiers have in BiGG, VMH, KEGG or MetaCyc, so a group may be only a fragment of its pathway.
Gene identifiers with a prefix, such as arh:AHiyo8_35660, appear to be sequence matches in KEGG and can belong to other species.

reaction | equation | compartment | EC | gene rule | PMID
alkanesulfonate, reduced-FMN:oxygen oxidoreductase | Alkanesulfonate + FMNH2 + O2 <-> FMN + RCHO + H2O + Sulfite | cytosol | 1.14.14.5 | arh:AHiyo8_35660 | -
Phosphoadenylyl-Sulfate Reductase (Thioredoxin) | 3-phosphoadenylylsulfate + trdrd <-> Adenosine 3-5-bisphosphate + H+ + Sulfite + trdox | cytosol | 1.8.4.8 | dex:HWD60_17145 or micc:AUP74_00909 | -
thiosulfate:cyanide sulfurtranserase | HCN + H2S2O3 <-> Thiocyanate + H+ + Sulfite | cytosol | 2.8.1.1 | mara:D0851_11880 or micc:AUP74_01170 or ipo:Ilyop_2771 or micc:AUP74_02697 or fcn:FN3523_0104 | -
thiosulfate:6-decylubiquinone oxidoreductase | Decylubiquinone + 2 H2S2O3 <-> Decylubiquinol + Tetrathionate | cytosol | 1.8.5.2 | clg:Calag_1231 | -
3'-Phospho-5'-Adenylyl Sulfate 3'-Phosphohydrolase | H2O + 3-phosphoadenylylsulfate -> Phosphate + APS | cytosol | 3.1.3.7 | micc:AUP74_00705 | -
L-Homocysteine Hydrogen-Sulfide-Lyase (Deaminating; 2-Oxobutanoate-Forming) | H2O + Homocysteine -> NH3 + H+ + 2-Oxobutyrate + H2S | cytosol | 4.4.1.2 | - | -
hydrogen-sulfide:flavocytochrome c oxidoreductase | 2 Cytochrome c3+ + H2S <-> S + H+ + 2 Cytochrome c2+ | cytosol | 1.8.2.3 | magq:MGMAQ_1852 | -

Subsystem: Sulfur metabolism